EMBL GEMs Xylella fastidiosa 9a5c: Murein Biosynthesis
Organism: Xylella fastidiosa 9a5c
12 reactions and 9 genes.
The model file names no subsystems; reactions are grouped by the subsystem or pathway that their identifiers have in BiGG, VMH, KEGG or MetaCyc, so a group may be only a fragment of its pathway.

1. Murein D,D-carboxypeptidase (murein5p3p) (periplasm), EC 3.4.16.4
   H2O + Two linked disacharide pentapeptide and tripeptide murein units (uncrosslinked, middle of chain) => D-Alanine + Two linked disacharide tetrapeptide and tripeptide murein units (uncrosslinked, middle of chain)  (periplasm)
   Genes: WP_010894678.1 or WP_023906634.1

2. Murein L,D-carboxypeptidase (murein4p3p) (periplasm), EC 3.4.17.13
   H2O + Two linked disacharide tetrapeptide and tripeptide murein units (uncrosslinked, middle of chain) => D-Alanine + Two linked disacharide tripeptide murein units (uncrosslinked, middle of chain)  (periplasm)

3. Murein polymerizing transglycosylase
   2 Undecaprenyl-diphospho-N-acetylmuramoyl-(N-acetylglucosamine)-L-ala-D-glu-meso-2,6-diaminopimeloyl-D-ala-D-ala [cytosol] => 2 H+ [cytosol] + 2 Undecaprenyl diphosphate [cytosol] + Two linked disacharide pentapeptide murein units (uncrosslinked, middle of chain) [periplasm]
   Genes: WP_023906139.1 or WP_031337046.1 or WP_042463360.1 or WP_080507239.1 or (WP_010894865.1 and WP_023906139.1) or (WP_010894865.1 and WP_031337046.1) or (WP_010894865.1 and WP_042463360.1)

4. Murein crosslinking transpeptidase 1A:(A2pm->D-ala) (periplasm)
   Two linked disacharide pentapeptide murein units (uncrosslinked, middle of chain) => D-Alanine + Two disacharide linked murein units, pentapeptide crosslinked tetrapeptide (A2pm->D-ala) (middle of chain)  (periplasm)
   Genes: WP_010893313.1 or WP_023906139.1 or WP_031337046.1 or WP_031337928.1

5. Murein D,D-carboxypeptidase (murein5px4p) (periplasm), EC 3.4.16.4
   H2O + Two disacharide linked murein units, pentapeptide crosslinked tetrapeptide (A2pm->D-ala) (middle of chain) => D-Alanine + Two disacharide linked murein units, tetrapeptide corsslinked tetrapeptide (A2pm->D-ala) (middle of chain)  (periplasm)
   Genes: WP_010894678.1 or WP_023906634.1

6. Murein crosslinking transpeptidase 1B:(A2pm->A2pm) (periplasm)
   Two linked disacharide pentapeptide murein units (uncrosslinked, middle of chain) => D-Alanyl-D-alanine + Two disacharide linked murein units, pentapeptide corsslinked tripeptide (A2pm->A2pm) (middle of chain)  (periplasm)
   Genes: WP_023906139.1 or WP_031337046.1

7. Murein D,D-carboxypeptidase (murein5p5p) (periplasm), EC 3.4.16.4
   H2O + Two linked disacharide pentapeptide murein units (uncrosslinked, middle of chain) => D-Alanine + Two linked disacharide pentapeptide and tetrapeptide murein units (uncrosslinked, middle of chain)  (periplasm)
   Genes: WP_010894678.1 or WP_023906634.1

8. Murein D,D-carboxypeptidase (murein5p4p) (periplasm), EC 3.4.16.4
   H2O + Two linked disacharide pentapeptide and tetrapeptide murein units (uncrosslinked, middle of chain) => D-Alanine + Two linked disacharide tetrapeptide murein units (uncrosslinked, middle of chain)  (periplasm)
   Genes: WP_010894678.1 or WP_023906634.1

9. Murein L,D-carboxypeptidase (murein4p4p) (periplasm), EC 3.4.17.13
   H2O + Two linked disacharide tetrapeptide murein units (uncrosslinked, middle of chain) => D-Alanine + Two linked disacharide tetrapeptide and tripeptide murein units (uncrosslinked, middle of chain)  (periplasm)

10. Murein polymerizing transglycosylase 2 (three linked units)
   Undecaprenyl-diphospho-N-acetylmuramoyl-(N-acetylglucosamine)-L-ala-D-glu-meso-2,6-diaminopimeloyl-D-ala-D-ala [cytosol] + Two linked disacharide pentapeptide murein units (uncrosslinked, middle of chain) [periplasm] => H+ [cytosol] + Undecaprenyl diphosphate [cytosol] + Three linked disacharide pentapeptide murein units (uncrosslinked, middle of chain) [periplasm]
   Genes: WP_023906139.1 or WP_031337046.1 or WP_042463360.1 or WP_080507239.1 or (WP_010894865.1 and WP_023906139.1) or (WP_010894865.1 and WP_031337046.1) or (WP_010894865.1 and WP_042463360.1)

11. Murein crosslinking transpeptidase 1A:(A2pm->D-ala) (periplasm)
   Three linked disacharide pentapeptide murein units (uncrosslinked, middle of chain) => 2 D-Alanine + Three disacharide linked murein units (pentapeptide crosslinked tetrapeptide (A2pm->D-ala) tetrapeptide corsslinked tetrapeptide (A2pm->D-ala)) (middle of chain)  (periplasm)
   Genes: WP_010893313.1 or WP_023906139.1 or WP_031337046.1 or WP_031337928.1

12. Murein D,D-carboxypeptidase (murein5px4px4p) (periplasm), EC 3.4.16.4
   H2O + Three disacharide linked murein units (pentapeptide crosslinked tetrapeptide (A2pm->D-ala) tetrapeptide corsslinked tetrapeptide (A2pm->D-ala)) (middle of chain) => D-Alanine + Three disacharide linked murein units (tetrapeptide crosslinked tetrapeptide (A2pm->D-ala) & tetrapeptide corsslinked tetrapeptide (A2pm->D-ala)) (middle of chain)  (periplasm)
   Genes: WP_010894678.1 or WP_023906634.1

Genes: WP_010893313.1, WP_023906139.1, WP_031337046.1, WP_031337928.1, WP_010894678.1, WP_023906634.1, WP_042463360.1, WP_080507239.1, WP_010894865.1